Organism: Xenorhabdus cabanillasii. Proteins placed by automatic annotation (unreviewed entries).

Sub-pathway: D-glyceraldehyde 3-phosphate and glycerone phosphate from D-glucose
Step 2 of 4: glucose-6-phosphate isomerase (EC 5.3.1.9). Genes: pgi (BDD26_0921, A0A3D9UJY9)
  alpha-D-glucose 6-phosphate = beta-D-fructose 6-phosphate [RHEA:11816]
Step 3 of 4: 6-phosphofructokinase (EC 2.7.1.11). Genes: pfkA (BDD26_0157, A0A3D9UBF7)
  beta-D-fructose 6-phosphate + ATP = beta-D-fructose 1,6-bisphosphate + ADP + H(+) [RHEA:16109]
Step 4 of 4: fructose-bisphosphate aldolase (EC 4.1.2.13). Genes: BDD26_0982 (A0A3D9UA66)
  beta-D-fructose 1,6-bisphosphate = D-glyceraldehyde 3-phosphate + dihydroxyacetone phosphate [RHEA:14729]

Sub-pathway: D-glyceraldehyde 3-phosphate from glycerone phosphate
Step 1 of 1: triose-phosphate isomerase (EC 5.3.1.1). Genes: tpiA (BDD26_0159, A0A3D9UG58)
  D-glyceraldehyde 3-phosphate = dihydroxyacetone phosphate [RHEA:18585]

Sub-pathway: pyruvate from D-glyceraldehyde 3-phosphate
Step 2 of 5: phosphoglycerate kinase (EC 2.7.2.3). Genes: pgk (BDD26_0981, A0A3D9UNS9)
  (2R)-3-phosphoglycerate + ATP = (2R)-3-phospho-glyceroyl phosphate + ADP [RHEA:14801]
Step 3 of 5: phosphoglycerate mutase (2,3-diphosphoglycerate-dependent) (EC 5.4.2.11); phosphoglycerate mutase (2,3-diphosphoglycerate-independent) (EC 5.4.2.12). Genes: gpmB (BDD26_0779, A0A3D9UN95), gpmA (BDD26_3828, A0A3D9USA6)
  (2R)-2-phosphoglycerate = (2R)-3-phosphoglycerate [RHEA:15901]
Step 4 of 5: phosphopyruvate hydratase (EC 4.2.1.11). Genes: eno (BDD26_2100, A0A3D9UCY2)
  (2R)-2-phosphoglycerate = phosphoenolpyruvate + H2O [RHEA:10164]
Step 5 of 5: pyruvate kinase (EC 2.7.1.40). Genes: BDD26_2883 (A0A3D9UFI3), BDD26_3276 (A0A3D9UKF2)
  pyruvate + ATP = phosphoenolpyruvate + ADP + H(+) [RHEA:18157]

Pathway: glycolysis (carbohydrate degradation) in Xenorhabdus cabanillasii.
